CDP-diacylglycerol biosynthesis in Trichoderma arundinaceum

Class: Phospholipid metabolism. Proteins placed by automatic annotation (unreviewed entries).

Sub-pathway: CDP-diacylglycerol from sn-glycerol 3-phosphate
Step 3 of 3: phosphatidate cytidylyltransferase (EC 2.7.7.41). Genes: TARUN_9392 (A0A395N9S6)
  a 1,2-diacyl-sn-glycero-3-phosphate + CTP + H(+) = a CDP-1,2-diacyl-sn-glycerol + diphosphate [RHEA:16229]

Not placed at a step:
Other members. Genes: TARUN_8467 (A0A395NDH0)
